# Homologous recombination - Caldibacillus thermoamylovorans
KEGG pathway bthv03440
Organism: Caldibacillus thermoamylovorans (Prokaryotes > Bacteria > Bacilli > Caldibacillus)
Derived from the reference map by orthology, which does not show that the pathway is active here.
Class: Genetic Information Processing > Replication and repair

[Genes]
  recJ (CQJ30_12805): single-stranded-DNA-specific exonuclease RecJ [K07462; EC 3.1.-.-]
  CQJ30_17910: single-stranded DNA-binding protein [K03111]
  CQJ30_18965: single-stranded DNA-binding protein [K03111]
  CQJ30_00020: DNA replication/repair protein RecF [K03629]
  CQJ30_12400: DNA repair protein RecO [K03584]
  CQJ30_00135: recombination protein RecR [K06187]
  recA (CQJ30_08800): recombinase RecA [K03553]
  CQJ30_13495: DNA polymerase I [K02335; EC 2.7.7.7]
  CQJ30_12860: Holliday junction branch migration protein RuvA [K03550]
  CQJ30_12855: Holliday junction branch migration DNA helicase RuvB [K03551; EC 5.6.2.4]
  CQJ30_08070: ATP-dependent DNA helicase RecG [K03655; EC 5.6.2.4]
  CQJ30_12735: ATP-dependent RecD-like DNA helicase [K03581; EC 3.1.11.5]
  CQJ30_13575: DNA polymerase III subunit alpha [K02337; EC 2.7.7.7]
  polC (CQJ30_08440): PolC-type DNA polymerase III [K03763; EC 2.7.7.7]
  CQJ30_00010: DNA polymerase III subunit beta [K02338; EC 2.7.7.7]
  CQJ30_00125: DNA polymerase III subunit gamma/tau [K02343; EC 2.7.7.7]
  CQJ30_12545: DNA polymerase III subunit delta [K02340; EC 2.7.7.7]
  CQJ30_00180: DNA polymerase III subunit delta' [K02341; EC 2.7.7.7]
  CQJ30_04060: DNA polymerase III subunit epsilon [K02342; EC 2.7.7.7]
  CQJ30_08000: primosomal protein N' [K04066; EC 5.6.2.4]
